Gm21983
Organism: Mus musculus (translated from human by orthology)
Evidence: text mining, prediction, high-throughput screens or automatic expansion of pathway diagrams; not curated as such by hand
Identifier: D6RFS9

Text-mined or predicted regulation:
1. Cebpa (CCAAT/enhancer-binding protein alpha) represses transcription of Gm21983 [GEREDB; PMID 16250001, 18438857]
2. Dlx4 (Homeobox protein DLX-4) induces transcription of Gm21983 [ExTRI; PMID 12384563]
3. Sp1 induces transcription of Gm21983 [ExTRI; PMID 22564704]
4. Transcription factors without a cited paper, each regulates transcription of Gm21983: Cebpb, Cebpd [RegNetwork, TRED, DoRothEA confidence D]; Rfx5 [ENCODE-proximal, ReMap, DoRothEA confidence D]